Organism: Pontibacter lucknowensis. Proteins placed by automatic annotation (unreviewed entries).

Sub-pathway: L-glutamate from L-proline
Step 2 of 2: L-glutamate gamma-semialdehyde dehydrogenase (EC 1.2.1.88). Genes: SAMN05421545_3327 (A0A1N7A9W3)
  L-glutamate 5-semialdehyde + NAD(+) + H2O = L-glutamate + NADH + 2 H(+) [RHEA:30235]

Pathway: L-proline degradation into L-glutamate (amino-acid degradation) in Pontibacter lucknowensis.
